Geranylgeranyldiphosphate biosynthesis II (plastidic)

Organism: Manihot esculenta
Source: Plant Reactome R-MES-1119545; GO: geranylgeranyl diphosphate biosynthetic process (GO:0033386)

Inferred computationally, by protein orthology, from the curated rice pathway; names of forms and residue numbers follow that pathway's proteins.

Parent pathway: Secondary metabolism

Steps:

Step 1: 3-phosphoshikimate 1-carboxyvinyltransferase
IPPP + FAPP => geranylgeranyl diphosphate + PPi
Compartment: plastid stroma
Catalysed by: 3-phosphoshikimate 1-carboxyvinyltransferase, geranylgeranyl diphosphate synthase activity (EC 2.5.1.29)
Where:
  IPPP = isopentenyl diphosphate(3-)
  FAPP = 2-trans,6-trans-farnesyl diphosphate(3-)
  geranylgeranyl diphosphate = 2-trans,6-trans,10-trans-geranylgeranyl diphosphate
  3-phosphoshikimate 1-carboxyvinyltransferase = any of LOC110613490, Homologues of 3-phosphoshikimate 1-carboxyvinyltransferase (LOC_OS01G53600.1)
  Homologues of 3-phosphoshikimate 1-carboxyvinyltransferase (LOC_OS01G53600.1) = any of LOC110605314, LOC110605316

Members (3): LOC110605314, LOC110605316, LOC110613490